Organism: Sulfurimonas autotrophica DSM 16294. Proteins placed by automatic annotation (unreviewed entries).

Sub-pathway: L-cysteine from L-serine
Step 2 of 2: cysteine synthase (EC 2.5.1.47). Genes: Saut_1775 (E0UQ76)
  O-acetyl-L-serine + hydrogen sulfide = L-cysteine + acetate [RHEA:14829]

Pathway: L-cysteine biosynthesis (amino-acid biosynthesis) in Sulfurimonas autotrophica DSM 16294.
